Amino sugar and nucleotide sugar metabolism - Argiope bruennichi (wasp spider)
KEGG pathway abru00520
Organism: Argiope bruennichi (wasp spider) (Eukaryotes > Animals > other Arthropods > Chelicerates)
Derived from the reference map by orthology, which does not show that the pathway is active here.
Class: Metabolism > Glycan biosynthesis and metabolism

[UDP-GlcNAc biosynthesis, eukaryotes, Fru-6P => UDP-GlcNAc (module M00892, complete in this genome)]
1) D-Fructose 6-phosphate => D-Glucosamine 6-phosphate. L-Glutamine + D-Fructose 6-phosphate <=> L-Glutamate + D-Glucosamine 6-phosphate (R00768, EC 2.6.1.16). Catalysed by glutamine---fructose-6-phosphate transaminase (isomerizing): 129957041, 129971187.
2) D-Glucosamine 6-phosphate => N-Acetyl-D-glucosamine 6-phosphate. Acetyl-CoA + D-Glucosamine 6-phosphate <=> CoA + N-Acetyl-D-glucosamine 6-phosphate (R02058, EC 2.3.1.4). Catalysed by glucosamine-phosphate N-acetyltransferase: Gnpnat (129975737).
3) N-Acetyl-D-glucosamine 6-phosphate <=> N-Acetyl-alpha-D-glucosamine 1-phosphate (R08193, EC 5.4.2.3). Catalysed by phosphoacetylglucosamine mutase: nst (129971554).
4) N-Acetyl-alpha-D-glucosamine 1-phosphate => UDP-N-acetyl-alpha-D-glucosamine. UTP + N-Acetyl-alpha-D-glucosamine 1-phosphate <=> Diphosphate + UDP-N-acetyl-alpha-D-glucosamine (R00416, EC 2.7.7.23). Catalysed by UDP-N-acetylglucosamine/UDP-N-acetylgalactosamine diphosphorylase: mmy (129984032).

[UDP-Glc biosynthesis, Glc => UDP-Glc (module M00549, complete in this genome)]
1) alpha-D-Glucose => alpha-D-Glucose 6-phosphate. ATP + alpha-D-Glucose <=> ADP + alpha-D-Glucose 6-phosphate (R01786, EC 2.7.1.1). Catalysed by hexokinase: 129956540, 129958214, 129958442, 129960460, 129962857.
2) alpha-D-Glucose 6-phosphate <=> D-Glucose 1-phosphate. D-Glucose 1-phosphate <=> alpha-D-Glucose 6-phosphate (R00959, EC 5.4.2.2). Catalysed by phosphoglucomutase: Pgm1 (129976146), 129980595; phosphoglucomutase / phosphopentomutase: Pgm2a (129958985).
3) D-Glucose 1-phosphate <=> UDP-glucose. UTP + D-Glucose 1-phosphate <=> Diphosphate + UDP-glucose (R00289, EC 2.7.7.9). Catalysed by UTP--glucose-1-phosphate uridylyltransferase: 129962230, 129965913, 129984401.

[GDP-Man biosynthesis, Man => GDP-Man (module M01015, complete in this genome)]
1) D-Mannose => D-Mannose 6-phosphate. ATP + D-Mannose <=> ADP + D-Mannose 6-phosphate (R01326, EC 2.7.1.1). Catalysed by hexokinase: 129956540, 129958214, 129958442, 129960460, 129962857.
2) D-Mannose 6-phosphate <=> D-Mannose 1-phosphate (R01818, EC 5.4.2.8). Catalysed by phosphomannomutase: 129958782, 129969483.
3) D-Mannose 1-phosphate <=> GDP-mannose. GTP + D-Mannose 1-phosphate <=> Diphosphate + GDP-mannose (R00885, EC 2.7.7.13). Catalysed by mannose-1-phosphate guanylyltransferase: Gmppa (129958525), Gmppb (129964029).

[UDP-Gal biosynthesis, Gal => UDP-Gal (module M00554, complete in this genome)]
1) alpha-D-Galactose => alpha-D-Galactose 1-phosphate. ATP + alpha-D-Galactose <=> ADP + alpha-D-Galactose 1-phosphate (R01092, EC 2.7.1.6). Catalysed by galactokinase: 129967160.
2) alpha-D-Galactose 1-phosphate <=> UDP-alpha-D-galactose. UDP-glucose + alpha-D-Galactose 1-phosphate <=> D-Glucose 1-phosphate + UDP-alpha-D-galactose (R00955, EC 2.7.7.12). Catalysed by UDPglucose--hexose-1-phosphate uridylyltransferase: 129991056, 129991890.

[GDP-L-Fuc biosynthesis, L-Fuc => GDP-L-Fuc (module M01001, complete in this genome)]
1) L-Fucose => L-Fucose 1-phosphate. ATP + L-Fucose <=> ADP + L-Fucose 1-phosphate (R03161, EC 2.7.1.52). Catalysed by fucokinase: 129971674.
2) L-Fucose 1-phosphate <=> GDP-L-fucose. GTP + L-Fucose 1-phosphate <=> Diphosphate + GDP-L-fucose (R01951, EC 2.7.7.30). Catalysed by fucose-1-phosphate guanylyltransferase: 129981885.

[UDP-Xyl/L-Ara biosynthesis, UDP-Glc => UDP-Xyl => UDP-L-Ala (module M00997, partly present)]
1) UDP-glucose => UDP-glucuronate. UDP-glucose + H2O + 2 NAD+ <=> UDP-glucuronate + 2 NADH + 2 H+ (R00286, EC 1.1.1.22). Catalysed by UDPglucose 6-dehydrogenase: sgl (129989043).
2) UDP-glucuronate => UDP-D-xylose. UDP-glucuronate <=> UDP-D-xylose + CO2 (R01384, EC 4.1.1.35). Catalysed by UDP-glucuronate decarboxylase: 129976263.
3) UDP-D-xylose <=> UDP-L-arabinose. Reaction R01473. No gene is listed for this step.

[Further reactions]
  N-Acetyl-alpha-D-galactosamine 1-phosphate <=> UDP-N-acetyl-D-galactosamine. UTP + N-Acetyl-alpha-D-galactosamine 1-phosphate <=> Diphosphate + UDP-N-acetyl-D-galactosamine (R10183, EC 2.7.7.83). Catalysed by UDP-N-acetylglucosamine/UDP-N-acetylgalactosamine diphosphorylase: mmy.
  N-Acetyl-D-glucosamine => N-Acetyl-D-glucosamine 6-phosphate. ATP + N-Acetyl-D-glucosamine <=> ADP + N-Acetyl-D-glucosamine 6-phosphate (R01201, EC 2.7.1.59). Catalysed by N-acetylglucosamine kinase: 129966670.
  D-Fructose 6-phosphate <=> D-Mannose 6-phosphate. D-Mannose 6-phosphate <=> D-Fructose 6-phosphate (R00772, EC 5.3.1.8). Catalysed by mannose-6-phosphate isomerase: Mpi (129964024).
  UDP-glucose <=> UDP-alpha-D-galactose (R00291, EC 5.1.3.2). Catalysed by UDP-glucose 4-epimerase: 129959869, Gale (129988635).
  D-Glucosamine 6-phosphate => D-Fructose 6-phosphate. D-Glucosamine 6-phosphate + H2O <=> D-Fructose 6-phosphate + Ammonia (R00765, EC 3.5.99.6). Catalysed by glucosamine-6-phosphate deaminase: Oscillin (129962704).
  UDP-N-acetyl-alpha-D-glucosamine => Chitin. UDP-N-acetyl-alpha-D-glucosamine + Chitin <=> UDP + Chitin (R02335, EC 2.4.1.16). Catalysed by chitin synthase: 129956508, 129960041, 129963915.
  Chitin => N-Acetyl-D-glucosamine. Chitin + H2O <=> N-Acetyl-D-glucosamine + Chitin (R01206, EC 3.2.1.14). Catalysed by chitinase: Cht7 (129963478), 129969287, 129971747, 129971792, 129972635, 129972776, 129984166, 129984167, 129988504, 129988813.
  N-Acetyl-D-glucosamine 6-phosphate => D-Glucosamine 6-phosphate. N-Acetyl-D-glucosamine 6-phosphate + H2O <=> D-Glucosamine 6-phosphate + Acetate (R02059, EC 3.5.1.25). Catalysed by N-acetylglucosamine-6-phosphate deacetylase: 129984027.
  D-Glucosamine => D-Glucosamine 6-phosphate. ATP + D-Glucosamine <=> ADP + D-Glucosamine 6-phosphate (R01961, EC 2.7.1.1). Catalysed by hexokinase: 129956540, 129958214, 129958442, 129960460, 129962857.
  Chitin => Chitobiose. Chitin + H2O <=> Chitobiose + Chitin (R02334, EC 3.2.1.14). Catalysed by chitinase: Cht7, 129969287, 129971747, 129971792, 129972635, 129972776, 129984166, 129984167, 129988504, 129988813.
  Chitobiose => N-Acetyl-D-glucosamine. Chitobiose + H2O <=> 2 N-Acetyl-D-glucosamine (R00022, EC 3.2.1.52). Catalysed by hexosaminidase: 129966958, 129974924.
  alpha-D-Glucose 6-phosphate <=> beta-D-Fructose 6-phosphate (R02740, EC 5.3.1.9). Catalysed by glucose-6-phosphate isomerase: Pgi (129987831).
  alpha-D-Glucose 6-phosphate <=> D-Fructose 6-phosphate (R13199, EC 5.3.1.9). Catalysed by glucose-6-phosphate isomerase: Pgi.
  D-Fructose => D-Fructose 6-phosphate. ATP + D-Fructose <=> ADP + D-Fructose 6-phosphate (R00760, EC 2.7.1.1). Catalysed by hexokinase: 129956540, 129958214, 129958442, 129960460, 129962857.
  N-Acetyl-D-galactosamine => N-Acetyl-alpha-D-galactosamine 1-phosphate. N-Acetyl-D-galactosamine + ATP <=> N-Acetyl-alpha-D-galactosamine 1-phosphate + ADP (R08967, EC 2.7.1.157). Catalysed by N-acetylgalactosamine kinase: Galk (129958141).

[Compounds on the reference map, across all species]
UDP-glucose; D-Glucose; UDP-N-acetyl-alpha-D-glucosamine; UDP-alpha-D-galactose; D-Fructose 6-phosphate; D-Fructose; GDP-mannose; D-Glucose 1-phosphate; N-Acetyl-D-glucosamine; D-Mannose; UDP-glucuronate; D-Xylose; UDP-D-xylose; D-Glucuronate; UDP-N-acetyl-D-galactosamine; D-Arabinose; L-Arabinose; alpha-D-Glucose; D-Mannose 6-phosphate; GDP-L-fucose; D-Glucosamine; D-Galacturonate; D-Glucosamine 6-phosphate; N-Acetyl-D-glucosamine 6-phosphate; GDP-glucose; alpha-D-Galactose 1-phosphate; Chitin; ADP-glucose; CDP-glucose; UDP-D-galacturonate; D-Mannose 1-phosphate; N-Acetyl-D-mannosamine; alpha-D-Glucose 6-phosphate; Pectin; Chitosan; dTDP-glucose; UDP-L-arabinose; GDP-D-mannuronate; alpha-D-Galactose; L-Fucose; UDP-N-acetylmuramate; N-Acetyl-D-galactosamine; UDP-N-acetyl-D-mannosamine; UDP-apiose; Chitobiose; D-Galactosamine; GDP-L-galactose; 1,4-beta-D-Xylan; Arabinan; N-Acetylmuramate; L-Fucose 1-phosphate; UDP-alpha-D-galactofuranose; alpha-D-Xylose 1-phosphate; beta-L-Arabinose 1-phosphate; 1-Phospho-alpha-D-galacturonate; N-Acetyl-D-mannosamine 6-phosphate; N-Acetyl-alpha-D-glucosamine 1-phosphate; UDP-N-acetyl-3-(1-carboxyvinyl)-D-glucosamine; D-Glucuronate 1-phosphate; D-Glucosaminide; alpha-D-Glucosamine 1-phosphate; N-Acetyl-D-galactosamine 6-phosphate; D-Galactosamine 6-phosphate; UDP-6-sulfoquinovose; GDP-L-gulose; alpha-D-Arabinopyranose 1-phosphate; N-Acetylmuramic acid 6-phosphate; GDP-D-arabinopyranose; N-Acetyl-alpha-D-galactosamine 1-phosphate; UDP-L-arabinofuranose; 1,6-Anhydro-N-acetyl-beta-muramate; N-Acetylmuramic acid alpha-1-phosphate; alpha-D-Galactosamine 1-phosphate

[Modules complete in this genome]
  UDP-Glc biosynthesis, Glc => UDP-Glc (M00549)
  UDP-Gal biosynthesis, Gal => UDP-Gal (M00554)
  UDP-GlcNAc biosynthesis, eukaryotes, Fru-6P => UDP-GlcNAc (M00892)
  UDP-GlcNAc biosynthesis, GlcNAc => UDP-GlcNAc (M01003)
  GDP-Man biosynthesis, Man => GDP-Man (M01015)
  GDP-L-Fuc biosynthesis, L-Fuc => GDP-L-Fuc (M01001)
  GDP-Man biosynthesis, Fru-6P => GDP-Man (M01000)

[Related pathways]
  Glycolysis / Gluconeogenesis; Pentose and glucuronate interconversions; Fructose and mannose metabolism; Galactose metabolism; Ascorbate and aldarate metabolism; Starch and sucrose metabolism; N-Glycan biosynthesis; Biosynthesis of various nucleotide sugars
